ATP-dependent chromatin remodeling - Fomitiporia mediterranea
KEGG pathway fme03082
Organism: Fomitiporia mediterranea (Eukaryotes > Fungi > Basidiomycetes > Agaricomycetes)
Projected from a reference pathway through KEGG orthologs, so not all of it need apply to this organism.
Class: Genetic Information Processing > Chromosome

Genes
* FOMMEDRAFT_95786: hypothetical protein [K11654; EC 5.6.2.-]
* FOMMEDRAFT_140191: hypothetical protein [K11655]
* FOMMEDRAFT_170463: histone-fold-containing protein [K02326; EC 2.7.7.7]
* FOMMEDRAFT_95776: histone acetyltransferase type B subunit 2 [K10752]
* FOMMEDRAFT_126875: hypothetical protein [K06067; EC 3.5.1.98]
* FOMMEDRAFT_81600: hypothetical protein [K06067; EC 3.5.1.98]
* FOMMEDRAFT_88894: histone deacetylase complex, catalytic component RPD3 [K06067; EC 3.5.1.98]
* FOMMEDRAFT_134669: SNF5-domain-containing protein [K11648]
* FOMMEDRAFT_142858: SWIRM-domain-containing protein [K11649]
* FOMMEDRAFT_131487: SWI/SNF complex protein [K11650]
* FOMMEDRAFT_128149: hypothetical protein [K11723]
* FOMMEDRAFT_82627: hypothetical protein [K11665; EC 5.6.2.-]
* FOMMEDRAFT_114675: hypothetical protein [K11667]
* FOMMEDRAFT_171312: hypothetical protein [K11667]
* FOMMEDRAFT_169949: cysteine proteinase [K05610; EC 3.4.19.12]
* FOMMEDRAFT_20519: cysteine proteinase [K05610; EC 3.4.19.12]
* FOMMEDRAFT_88291: RuvB-like helicase 1 [K04499; EC 5.6.2.4]
* FOMMEDRAFT_132987: DNA helicase [K11338; EC 5.6.2.3]
* FOMMEDRAFT_167625: chromatin remodeling complex subunit [K11672]
* FOMMEDRAFT_115471: actin-like ATPase domain-containing protein [K11673]
* FOMMEDRAFT_149067: hypothetical protein [K11675]
* FOMMEDRAFT_161538: hypothetical protein [K11675]
* FOMMEDRAFT_20129: hypothetical protein [K11676]
* FOMMEDRAFT_16586: hypothetical protein [K11661; EC 5.6.2.-]
* FOMMEDRAFT_126683: hypothetical protein [K11324]
* FOMMEDRAFT_89293: yeats-domain-containing protein [K11341]
* FOMMEDRAFT_128327: histone-fold-containing protein [K11251]
* FOMMEDRAFT_136659: histone-fold-containing protein [K11251]
* FOMMEDRAFT_142910: histone-fold-containing protein [K11251]
* FOMMEDRAFT_16087: histone H2A [K11251]
* FOMMEDRAFT_18586: histone-fold-containing protein [K11251]
* FOMMEDRAFT_95266: actin-like protein ARP6 [K11662]
* FOMMEDRAFT_138604: hypothetical protein [K11663]
* FOMMEDRAFT_111289: FAT-domain-containing protein [K08874]
* FOMMEDRAFT_111956: MRG-domain-containing protein [K11339]
* FOMMEDRAFT_143378: hypothetical protein [K11343]
* FOMMEDRAFT_147985: hypothetical protein [K11321]
* FOMMEDRAFT_113764: hypothetical protein [K11319]
* FOMMEDRAFT_131122: hypothetical protein [K11322]
* FOMMEDRAFT_148889: NuA4-domain-containing protein [K11344]
* FOMMEDRAFT_106810: acyl-CoA N-acyltransferase [K11304; EC 2.3.1.48]
* FOMMEDRAFT_28523: hypothetical protein [K11304; EC 2.3.1.48]
